Organism: Agrocybe pediades. Proteins placed by automatic annotation (unreviewed entries).

Sub-pathway: succinate from succinyl-CoA (ligase route)
Step 1 of 1: succinate--CoA ligase (ADP-forming) (EC 6.2.1.5). Genes: D9613_001638 (A0A8H4R7T3), D9613_001715 (A0A8H4VX56)
  succinate + ATP + CoA = succinyl-CoA + ADP + phosphate [RHEA:17661]

Sub-pathway: fumarate from succinate (eukaryal route)
Step 1 of 1: succinate dehydrogenase (EC 1.3.5.1). Genes: D9613_012344 (A0A8H4VHB4), D9613_003015 (A0A8H4VME4)
  a quinone + succinate = fumarate + a quinol [RHEA:40523]

Pathway: tricarboxylic acid cycle (carbohydrate metabolism) in Agrocybe pediades.
